A KEGG organism pathway
Organism: Paracidovorax avenae (Prokaryotes > Bacteria > Betaproteobacteria > Paracidovorax)
The steps and any description are KEGG's general ones. This genome's genes are matched to them by orthology.

Reactions
Formamide => Ammonia. Formamide + H2O <=> Formate + Ammonia (R00524, EC 3.5.1.49). Catalysed by formamidase: Acav_0240.
alpha-Aminopropiononitrile => Alanine. alpha-Aminopropiononitrile + 2 H2O <=> Alanine + Ammonia (R03542, EC 3.5.5.1). Catalysed by nitrilase: Acav_4464, Acav_3339.
gamma-Amino-gamma-cyanobutanoate => Glutamate. gamma-Amino-gamma-cyanobutanoate + 2 H2O <=> Glutamate + Ammonia (R01887, EC 3.5.5.1). Catalysed by nitrilase: Acav_4464, Acav_3339.
L-Asparagine => L-Aspartate. L-Asparagine + H2O <=> L-Aspartate + Ammonia (R00485, EC 3.5.1.1). Catalysed by L-asparaginase: Acav_2648; L-asparaginase / beta-aspartyl-peptidase: Acav_1686.
3-Cyano-L-alanine => gamma-Glutamyl-beta-cyanoalanine. 3-Cyano-L-alanine + L-Glutamate <=> gamma-Glutamyl-beta-cyanoalanine + H2O (R03970, EC 2.3.2.2). Catalysed by gamma-glutamyltranspeptidase / glutathione hydrolase: Acav_1449, Acav_1112, Acav_2820, Acav_1948, Acav_0558.
3-Aminopropiononitrile => gamma-Glutamyl-beta-aminopropiononitrile. 3-Aminopropiononitrile + L-Glutamate <=> gamma-Glutamyl-beta-aminopropiononitrile + H2O (R03971, EC 2.3.2.2). Catalysed by gamma-glutamyltranspeptidase / glutathione hydrolase: Acav_1449, Acav_1112, Acav_2820, Acav_1948, Acav_0558.
Glycine <=> L-Serine. 5,10-Methylenetetrahydrofolate + Glycine + H2O <=> Tetrahydrofolate + L-Serine (R00945, EC 2.1.2.1). Catalysed by glycine hydroxymethyltransferase: Acav_2305.

The pathway described above: Cyanoamino acid metabolism - Paracidovorax avenae
KEGG pathway aaa00460
Class: Metabolism > Metabolism of other amino acids
